NAD biosynthesis in Duodenibacillus massiliensis

Genome GCF_928721995.1 (Betaproteobacteria); 6 of 9 orthologous groups present.

- NadB, Aspartate oxidase (COG0029; EC 1.4.3.16): NXF97_RS01080 (WP_274956712.1, 581 aa), NXF97_RS01225 (WP_274956156.1, 507 aa), NXF97_RS02305 (WP_274956327.1, 600 aa), NXF97_RS03610 (WP_274956499.1, 154 aa), NXF97_RS03615 (WP_274956500.1, 128 aa), NXF97_RS07185 (WP_274955564.1, 181 aa)
- NadC, Nicotinate-nucleotide pyrophosphorylase (COG0157; EC 2.4.2.19): NXF97_RS00385 (WP_274956033.1, 159 aa)
- PncB, Nicotinate phosphoribosyltransferase (COG1488; EC 6.3.4.21): NXF97_RS09465 (WP_274955812.1, 396 aa)
- NadD, Nicotinate mononucleotide adenylyltransferase (COG1057; EC 2.7.7.18): NXF97_RS03875 (WP_274956530.1, 219 aa)
- NadE, NAD+ synthase (COG0171; EC 6.3.1.5): NXF97_RS08700 (WP_274955742.1, 540 aa)
- PncC, Nicotinamide mononucleotide deamidase (COG1546; EC 3.5.1.42): NXF97_RS04815 (WP_274956642.1, 167 aa)
Not found in this genome: NadA (COG0379), NadR (COG1056), NadR3 (COG3172)
